One subsystem of EMBL GEMs Rosenbergiella nectarea 8N4, a genome-scale metabolic model of Rosenbergiella nectarea 8N4: 23 reactions and 21 genes.
The model file names no subsystems; reactions are grouped by the subsystem or pathway that their identifiers have in BiGG, VMH, KEGG or MetaCyc, so a group may be only a fragment of its pathway.

- L-Aspartate + GTP + IMP => N6-(1,2-Dicarboxyethyl)-AMP + GDP + 2 H+ + Phosphate in the cytosol. Adenylosuccinate synthase (EC 6.3.4.4), encoded by WP_092671757.1.
- N6-(1,2-Dicarboxyethyl)-AMP <=> AMP + Fumarate in the cytosol. Adenylsuccinate lyase (EC 4.3.2.2), encoded by WP_092674184.1.
- (S)-2-[5-Amino-1-(5-phospho-D-ribosyl)imidazole-4-carboxamido]succinate <=> 5-Amino-1-(5-Phospho-D-ribosyl)imidazole-4-carboxamide + Fumarate in the cytosol. Adenylosuccinate lyase (EC 4.3.2.2), encoded by WP_092674184.1.
- 10-Formyltetrahydrofolate + 5-Amino-1-(5-Phospho-D-ribosyl)imidazole-4-carboxamide <=> 5-Formamido-1-(5-phospho-D-ribosyl)imidazole-4-carboxamide + 5,6,7,8-Tetrahydrofolate in the cytosol. Phosphoribosylaminoimidazolecarboxamide formyltransferase (EC 2.1.2.3), encoded by WP_092678428.1.
- H2O + IMP <=> 5-Formamido-1-(5-phospho-D-ribosyl)imidazole-4-carboxamide in the cytosol. IMP cyclohydrolase (EC 3.5.4.10), encoded by WP_092678428.1.
- 10-Formyltetrahydrofolate + N1-(5-Phospho-D-ribosyl)glycinamide <=> N2-Formyl-N1-(5-phospho-D-ribosyl)glycinamide + H+ + 5,6,7,8-Tetrahydrofolate in the cytosol. Phosphoribosylglycinamide formyltransferase (EC 2.1.2.2), encoded by WP_092676166.1.
- ATP + N2-Formyl-N1-(5-phospho-D-ribosyl)glycinamide + L-Glutamine + H2O => ADP + 2-(Formamido)-N1-(5-phospho-D-ribosyl)acetamidine + L-Glutamate + H+ + Phosphate in the cytosol. Phosphoribosylformylglycinamidine synthase (EC 6.3.5.3), encoded by WP_092676334.1.
- ATP + 2-(Formamido)-N1-(5-phospho-D-ribosyl)acetamidine => ADP + 5-amino-1-(5-phospho-D-ribosyl)imidazole + 2 H+ + Phosphate in the cytosol. Phosphoribosylaminoimidazole synthase (EC 6.3.3.1), encoded by WP_092676163.1.
- 5-amino-1-(5-phospho-D-ribosyl)imidazole + ATP + Bicarbonate => 5-phosphoribosyl-5-carboxyaminoimidazole + ADP + H+ + Phosphate in the cytosol. Phosphoribosylaminoimidazole carboxylase (EC 6.3.4.18), encoded by WP_092675473.1.
- 5-amino-1-(5-phospho-D-ribosyl)imidazole-4-carboxylate <=> 5-phosphoribosyl-5-carboxyaminoimidazole in the cytosol. Phosphoribosylaminoimidazole carboxylase (mutase rxn) (EC 5.4.99.18), encoded by WP_092675470.1.
- L-Aspartate + Carbamoyl phosphate => N-Carbamoyl-L-aspartate + H+ + Phosphate in the cytosol. Aspartate carbamoyltransferase (EC 2.1.3.2), encoded by WP_092671301.1 or (WP_092671298.1 and WP_092671301.1).
- (S)-Dihydroorotate + H2O <=> N-Carbamoyl-L-aspartate + H+ in the cytosol. Dihydroorotase (EC 3.5.2.3), encoded by WP_092677708.1.
- ATP + L-Glutamine + H2O + UTP => ADP + CTP + L-Glutamate + 2 H+ + Phosphate in the cytosol. CTP synthase (glutamine) (EC 6.3.4.2), encoded by WP_092675922.1.
- (S)-Dihydroorotate + Ubiquinone-8 => Orotate + Ubiquinol-8 in the cytosol. Dihydoorotic acid dehydrogenase (quinone8), encoded by WP_092674695.1.
- Orotidine 5'-phosphate + Diphosphate <=> Orotate + 5-Phospho-alpha-D-ribose 1-diphosphate in the cytosol. Orotate phosphoribosyltransferase (EC 2.4.2.10), encoded by WP_092677350.1.
- L-Glutamine + H2O + 5-Phospho-alpha-D-ribose 1-diphosphate => L-Glutamate + Diphosphate + 5-Phospho-beta-D-ribosylamine in the cytosol. Glutamine phosphoribosyldiphosphate amidotransferase (EC 2.4.2.14), encoded by WP_092677493.1.
- ATP + Glycine + 5-Phospho-beta-D-ribosylamine <=> ADP + N1-(5-Phospho-D-ribosyl)glycinamide + H+ + Phosphate in the cytosol. Phosphoribosylglycinamide synthase (EC 6.3.4.13), encoded by WP_092678424.1.
- ATP + Formate + N1-(5-Phospho-D-ribosyl)glycinamide => ADP + N2-Formyl-N1-(5-phospho-D-ribosyl)glycinamide + H+ + Phosphate in the cytosol. GAR transformylase-T (EC 2.1.2.-), encoded by WP_092675174.1.
- (S)-Dihydroorotate + Menaquinone 8 => Menaquinol 8 + Orotate in the cytosol. Dihydroorotic acid (menaquinone-8), encoded by WP_092674695.1.
- H2O + IMP + NAD+ => H+ + NADH + Xanthosine 5'-phosphate in the cytosol. IMP dehydrogenase (EC 1.1.1.205), encoded by WP_092676451.1.
- ATP + L-Glutamine + H2O + Xanthosine 5'-phosphate => AMP + L-Glutamate + GMP + 2 H+ + Diphosphate in the cytosol. GMP synthase (EC 6.3.5.2), encoded by WP_092676268.1.
- H+ + Orotidine 5'-phosphate => CO2 + UMP in the cytosol. Orotidine-5'-phosphate decarboxylase (EC 4.1.1.23), encoded by WP_092673513.1.
- 5-amino-1-(5-phospho-D-ribosyl)imidazole-4-carboxylate + L-Aspartate + ATP => (S)-2-[5-Amino-1-(5-phospho-D-ribosyl)imidazole-4-carboxamido]succinate + ADP + H+ + Phosphate in the cytosol. Phosphoribosylaminoimidazolesuccinocarboxamide synthase (EC 6.3.2.6), encoded by WP_092676448.1.

Genes: WP_092674184.1, WP_092671757.1, WP_092678428.1, WP_092675473.1, WP_092675470.1, WP_092671301.1, WP_092671298.1, WP_092675922.1, WP_092674695.1, WP_092677708.1, WP_092676166.1, WP_092675174.1, WP_092677493.1, WP_092676268.1, WP_092676451.1, WP_092673513.1, WP_092677350.1, WP_092678424.1, WP_092676163.1, WP_092676448.1, WP_092676334.1

Subsystem: Purine and Pyrimidine Biosynthesis